Clusters of the STRING functional association network
Organism: Blastomyces parvus
Each line gives the genes, then the name.

GX51_08153 (NADH-ubiquinone oxidoreductase 40 kDa subunit, mitochondrial); GX51_08111 (Ubiquinol-cytochrome c reductase subunit 7); GX51_07543 (NADH dehydrogenase (Ubiquinone) 1 beta subcomplex 9); GX51_07462 (NADH-ubiquinone oxidoreductase 23 kDa subunit, mitochondrial); GX51_07346 (NADH-ubiquinone oxidoreductase 19.3 kDa subunit, mitochondrial); GX51_06896 (Uncharacterized protein); GX51_05360 (NADH-ubiquinone oxidoreductase 19.3 kDa subunit, mitochondrial); GX51_06680 (Uncharacterized protein); GX51_06601 (NADH dehydrogenase (Ubiquinone) 1 beta subcomplex 8); GX51_05201 (NADH dehydrogenase (Ubiquinone) Fe-S protein 4); GX51_06659 (Uncharacterized protein); GX51_06614 (Uncharacterized protein); GX51_04507 (NmrA domain-containing protein); GX51_06044 (NADH dehydrogenase); GX51_05968 (NADH-ubiquinone oxidoreductase); GX51_05707 (NADH-ubiquinone oxidoreductase 78 kDa subunit, mitochondrial); GX51_05472 (NADH dehydrogenase (Ubiquinone) flavoprotein 2); GX51_05529 (Ubiquinol-cytochrome c reductase subunit 8); GX51_05407 (Cytochrome c oxidase subunit 5a); GX51_04894 (NADH dehydrogenase [ubiquinone] flavoprotein 1, mitochondrial); GX51_03103 (Cytochrome c oxidase subunit); GX51_04541 (NmrA domain-containing protein); GX51_04385 (Uncharacterized protein); GX51_02205 (Mitochondrial processing peptidase); GX51_03798 (NADH dehydrogenase (Ubiquinone) 1 alpha subcomplex 5); GX51_03499 (Mitochondrial-processing peptidase subunit beta); GX51_03354 (Uncharacterized protein); GX51_03034 (Cytochrome c1, heme protein, mitochondrial); GX51_02836 (NmrA domain-containing protein); GX51_02910 (Cytochrome b-c1 complex subunit Rieske, mitochondrial); GX51_02693 (NADH dehydrogenase); GX51_02584 (Cytochrome c oxidase subunit 4); GX51_02608 (Ubiquinol-cytochrome c reductase core subunit 2); GX51_02519 (Uncharacterized protein); GX51_00706 (Cytochrome c oxidase subunit 5b); GX51_02285 (NADH dehydrogenase (Ubiquinone) 1 alpha subcomplex 6); GX51_01741 (NADH dehydrogenase (Ubiquinone) 1 alpha subcomplex 2); GX51_01587 (Cytochrome c oxidase subunit 7c); GX51_01326 (NADH-ubiquinone oxidoreductase 30.4 kDa subunit, mitochondrial); GX51_01126 (NADH dehydrogenase [ubiquinone] 1 alpha subcomplex subunit); GX51_00604 (Cytochrome c oxidase subunit 6a); GX51_00754 (NADH-ubiquinone oxidoreductase 49 kDa subunit, mitochondrial); GX51_00547 (NADH dehydrogenase (Ubiquinone) 1 beta subcomplex 7); GX51_00459 (NADH dehydrogenase (Ubiquinone) Fe-S protein 6) -> Respirasome
GX51_08153 (NADH-ubiquinone oxidoreductase 40 kDa subunit, mitochondrial); GX51_08111 (Ubiquinol-cytochrome c reductase subunit 7); GX51_07543 (NADH dehydrogenase (Ubiquinone) 1 beta subcomplex 9); GX51_07462 (NADH-ubiquinone oxidoreductase 23 kDa subunit, mitochondrial); GX51_07346 (NADH-ubiquinone oxidoreductase 19.3 kDa subunit, mitochondrial); GX51_06896 (Uncharacterized protein); GX51_05360 (NADH-ubiquinone oxidoreductase 19.3 kDa subunit, mitochondrial); GX51_06680 (Uncharacterized protein); GX51_06601 (NADH dehydrogenase (Ubiquinone) 1 beta subcomplex 8); GX51_05201 (NADH dehydrogenase (Ubiquinone) Fe-S protein 4); GX51_06659 (Uncharacterized protein); GX51_06614 (Uncharacterized protein); GX51_06044 (NADH dehydrogenase); GX51_05968 (NADH-ubiquinone oxidoreductase); GX51_05707 (NADH-ubiquinone oxidoreductase 78 kDa subunit, mitochondrial); GX51_05472 (NADH dehydrogenase (Ubiquinone) flavoprotein 2); GX51_05529 (Ubiquinol-cytochrome c reductase subunit 8); GX51_05407 (Cytochrome c oxidase subunit 5a); GX51_04894 (NADH dehydrogenase [ubiquinone] flavoprotein 1, mitochondrial); GX51_03103 (Cytochrome c oxidase subunit); GX51_02205 (Mitochondrial processing peptidase); GX51_03798 (NADH dehydrogenase (Ubiquinone) 1 alpha subcomplex 5); GX51_03499 (Mitochondrial-processing peptidase subunit beta); GX51_03034 (Cytochrome c1, heme protein, mitochondrial); GX51_02910 (Cytochrome b-c1 complex subunit Rieske, mitochondrial); GX51_02693 (NADH dehydrogenase); GX51_02584 (Cytochrome c oxidase subunit 4); GX51_02608 (Ubiquinol-cytochrome c reductase core subunit 2); GX51_02519 (Uncharacterized protein); GX51_00706 (Cytochrome c oxidase subunit 5b); GX51_02285 (NADH dehydrogenase (Ubiquinone) 1 alpha subcomplex 6); GX51_01741 (NADH dehydrogenase (Ubiquinone) 1 alpha subcomplex 2); GX51_01587 (Cytochrome c oxidase subunit 7c); GX51_01326 (NADH-ubiquinone oxidoreductase 30.4 kDa subunit, mitochondrial); GX51_01126 (NADH dehydrogenase [ubiquinone] 1 alpha subcomplex subunit); GX51_00604 (Cytochrome c oxidase subunit 6a); GX51_00754 (NADH-ubiquinone oxidoreductase 49 kDa subunit, mitochondrial); GX51_00547 (NADH dehydrogenase (Ubiquinone) 1 beta subcomplex 7); GX51_00459 (NADH dehydrogenase (Ubiquinone) Fe-S protein 6) -> Respirasome
GX51_08153 (NADH-ubiquinone oxidoreductase 40 kDa subunit, mitochondrial); GX51_08111 (Ubiquinol-cytochrome c reductase subunit 7); GX51_07543 (NADH dehydrogenase (Ubiquinone) 1 beta subcomplex 9); GX51_07462 (NADH-ubiquinone oxidoreductase 23 kDa subunit, mitochondrial); GX51_06896 (Uncharacterized protein); GX51_05360 (NADH-ubiquinone oxidoreductase 19.3 kDa subunit, mitochondrial); GX51_06601 (NADH dehydrogenase (Ubiquinone) 1 beta subcomplex 8); GX51_05201 (NADH dehydrogenase (Ubiquinone) Fe-S protein 4); GX51_06659 (Uncharacterized protein); GX51_06044 (NADH dehydrogenase); GX51_05968 (NADH-ubiquinone oxidoreductase); GX51_05707 (NADH-ubiquinone oxidoreductase 78 kDa subunit, mitochondrial); GX51_05472 (NADH dehydrogenase (Ubiquinone) flavoprotein 2); GX51_05529 (Ubiquinol-cytochrome c reductase subunit 8); GX51_05407 (Cytochrome c oxidase subunit 5a); GX51_04894 (NADH dehydrogenase [ubiquinone] flavoprotein 1, mitochondrial); GX51_03103 (Cytochrome c oxidase subunit); GX51_03798 (NADH dehydrogenase (Ubiquinone) 1 alpha subcomplex 5); GX51_03034 (Cytochrome c1, heme protein, mitochondrial); GX51_02910 (Cytochrome b-c1 complex subunit Rieske, mitochondrial); GX51_02693 (NADH dehydrogenase); GX51_02584 (Cytochrome c oxidase subunit 4); GX51_02608 (Ubiquinol-cytochrome c reductase core subunit 2); GX51_00706 (Cytochrome c oxidase subunit 5b); GX51_02285 (NADH dehydrogenase (Ubiquinone) 1 alpha subcomplex 6); GX51_01741 (NADH dehydrogenase (Ubiquinone) 1 alpha subcomplex 2); GX51_01587 (Cytochrome c oxidase subunit 7c); GX51_01326 (NADH-ubiquinone oxidoreductase 30.4 kDa subunit, mitochondrial); GX51_01126 (NADH dehydrogenase [ubiquinone] 1 alpha subcomplex subunit); GX51_00604 (Cytochrome c oxidase subunit 6a); GX51_00754 (NADH-ubiquinone oxidoreductase 49 kDa subunit, mitochondrial); GX51_00547 (NADH dehydrogenase (Ubiquinone) 1 beta subcomplex 7); GX51_00459 (NADH dehydrogenase (Ubiquinone) Fe-S protein 6) -> Respiratory chain complex
GX51_08153 (NADH-ubiquinone oxidoreductase 40 kDa subunit, mitochondrial); GX51_07543 (NADH dehydrogenase (Ubiquinone) 1 beta subcomplex 9); GX51_07462 (NADH-ubiquinone oxidoreductase 23 kDa subunit, mitochondrial); GX51_05201 (NADH dehydrogenase (Ubiquinone) Fe-S protein 4); GX51_06659 (Uncharacterized protein); GX51_06044 (NADH dehydrogenase); GX51_05968 (NADH-ubiquinone oxidoreductase); GX51_05707 (NADH-ubiquinone oxidoreductase 78 kDa subunit, mitochondrial); GX51_05472 (NADH dehydrogenase (Ubiquinone) flavoprotein 2); GX51_04894 (NADH dehydrogenase [ubiquinone] flavoprotein 1, mitochondrial); GX51_02693 (NADH dehydrogenase); GX51_02285 (NADH dehydrogenase (Ubiquinone) 1 alpha subcomplex 6); GX51_01741 (NADH dehydrogenase (Ubiquinone) 1 alpha subcomplex 2); GX51_01326 (NADH-ubiquinone oxidoreductase 30.4 kDa subunit, mitochondrial); GX51_01126 (NADH dehydrogenase [ubiquinone] 1 alpha subcomplex subunit); GX51_00754 (NADH-ubiquinone oxidoreductase 49 kDa subunit, mitochondrial); GX51_00547 (NADH dehydrogenase (Ubiquinone) 1 beta subcomplex 7); GX51_00459 (NADH dehydrogenase (Ubiquinone) Fe-S protein 6) -> NADH dehydrogenase (quinone) activity
GX51_07543 (NADH dehydrogenase (Ubiquinone) 1 beta subcomplex 9); GX51_06659 (Uncharacterized protein); GX51_06044 (NADH dehydrogenase); GX51_05968 (NADH-ubiquinone oxidoreductase); GX51_02285 (NADH dehydrogenase (Ubiquinone) 1 alpha subcomplex 6); GX51_01741 (NADH dehydrogenase (Ubiquinone) 1 alpha subcomplex 2); GX51_01126 (NADH dehydrogenase [ubiquinone] 1 alpha subcomplex subunit); GX51_00547 (NADH dehydrogenase (Ubiquinone) 1 beta subcomplex 7) -> NADH dehydrogenase complex
GX51_08153 (NADH-ubiquinone oxidoreductase 40 kDa subunit, mitochondrial); GX51_07462 (NADH-ubiquinone oxidoreductase 23 kDa subunit, mitochondrial); GX51_05201 (NADH dehydrogenase (Ubiquinone) Fe-S protein 4); GX51_05707 (NADH-ubiquinone oxidoreductase 78 kDa subunit, mitochondrial); GX51_05472 (NADH dehydrogenase (Ubiquinone) flavoprotein 2); GX51_04894 (NADH dehydrogenase [ubiquinone] flavoprotein 1, mitochondrial); GX51_01326 (NADH-ubiquinone oxidoreductase 30.4 kDa subunit, mitochondrial); GX51_00754 (NADH-ubiquinone oxidoreductase 49 kDa subunit, mitochondrial) -> NADH dehydrogenase (quinone) activity
GX51_08111 (Ubiquinol-cytochrome c reductase subunit 7); GX51_06896 (Uncharacterized protein); GX51_05529 (Ubiquinol-cytochrome c reductase subunit 8); GX51_05407 (Cytochrome c oxidase subunit 5a); GX51_03103 (Cytochrome c oxidase subunit); GX51_03034 (Cytochrome c1, heme protein, mitochondrial); GX51_02910 (Cytochrome b-c1 complex subunit Rieske, mitochondrial); GX51_02584 (Cytochrome c oxidase subunit 4); GX51_02608 (Ubiquinol-cytochrome c reductase core subunit 2); GX51_00706 (Cytochrome c oxidase subunit 5b); GX51_01587 (Cytochrome c oxidase subunit 7c); GX51_00604 (Cytochrome c oxidase subunit 6a) -> Cytochrome complex
GX51_05407 (Cytochrome c oxidase subunit 5a); GX51_03103 (Cytochrome c oxidase subunit); GX51_00706 (Cytochrome c oxidase subunit 5b); GX51_01587 (Cytochrome c oxidase subunit 7c); GX51_00604 (Cytochrome c oxidase subunit 6a) -> Mitochondrial respiratory chain complex IV
GX51_08111 (Ubiquinol-cytochrome c reductase subunit 7); GX51_06896 (Uncharacterized protein); GX51_05529 (Ubiquinol-cytochrome c reductase subunit 8); GX51_03034 (Cytochrome c1, heme protein, mitochondrial); GX51_02910 (Cytochrome b-c1 complex subunit Rieske, mitochondrial) -> Respiratory chain complex III
GX51_07732 (NADH dehydrogenase (Ubiquinone) Fe-S protein 5); GX51_07975 (Uncharacterized protein); GX51_06087 (Uncharacterized protein); GX51_04885 (Uncharacterized protein); GX51_04237 (Uncharacterized protein); GX51_02036 (Solute carrier family 25 (Mitochondrial phosphate transporter), member); GX51_00298 (Uncharacterized protein) -> Mixed, incl. Glutaminase activity, and ATP:ADP antiporter activity
GX51_07592 (Uncharacterized protein); GX51_05983 (Uncharacterized protein); GX51_05796 (Uncharacterized protein); GX51_05377 (NADH dehydrogenase); GX51_03250 (NADH dehydrogenase); GX51_00153 (Uncharacterized protein) -> Mixed, incl. ATP:ADP antiporter activity, and Acyl chain remodeling of DAG and TAG
GX51_06532 (Methyltransf_11 domain-containing protein); GX51_05154 (Protein arginine methyltransferase NDUFAF7); GX51_03416 (Uncharacterized protein); GX51_00696 (Uncharacterized protein); GX51_00897 (Cytochrome b5 heme-binding domain-containing protein); GX51_00608 (Uncharacterized protein) -> NADH dehydrogenase complex assembly
GX51_06629 (MFS domain-containing protein); GX51_05233 (MFS domain-containing protein); GX51_05131 (APH domain-containing protein); GX51_04335 (MFS domain-containing protein); GX51_02151 (MFS domain-containing protein) -> Mixed, incl. LacY proton/sugar symporter, and Choline/ethanolamine kinase
GX51_08297 (Uncharacterized protein); GX51_08268 (Uncharacterized protein); GX51_08131 (Abhydrolase_3 domain-containing protein); GX51_07839 (Triacylglycerol lipase); GX51_07744 (Uncharacterized protein); GX51_06135 (AB hydrolase-1 domain-containing protein); GX51_07478 (Metallopeptidase MepB); GX51_07368 (Uncharacterized protein); GX51_07290 (Zn(2)-C6 fungal-type domain-containing protein); GX51_07143 (Abhydrolase_3 domain-containing protein); GX51_07136 (Uncharacterized protein); GX51_07152 (MFS domain-containing protein); GX51_06899 (Pyr_redox_2 domain-containing protein); GX51_05120 (Abhydrolase_3 domain-containing protein); GX51_06460 (Uncharacterized protein); GX51_06067 (Microsomal epoxide hydrolase); GX51_05689 (Abhydrolase_3 domain-containing protein); GX51_05690 (Uncharacterized protein); GX51_05496 (Abhydrolase_3 domain-containing protein); GX51_04686 (MFS domain-containing protein); GX51_04528 (MBOAT_2 domain-containing protein); GX51_04328 (Uncharacterized protein); GX51_04166 (MFS domain-containing protein); GX51_04030 (Abhydrolase_3 domain-containing protein); GX51_04075 (Abhydrolase_3 domain-containing protein); GX51_04006 (Lactamase_B domain-containing protein); GX51_03702 (Abhydrolase_3 domain-containing protein); GX51_03583 (Abhydrolase_3 domain-containing protein); GX51_03593 (Uncharacterized protein); GX51_03458 (Cupin_2 domain-containing protein); GX51_03326 (Uncharacterized protein); GX51_03010 (Uncharacterized protein); GX51_03107 (MBOAT_2 domain-containing protein); GX51_02757 (Uncharacterized protein); GX51_02513 (Uncharacterized protein); GX51_02527 (Abhydrolase_3 domain-containing protein); GX51_02526 (Uncharacterized protein); GX51_02306 (Abhydrolase_3 domain-containing protein); GX51_01992 (1,3-beta-glucanosyltransferase); GX51_01875 (Uncharacterized protein); GX51_01872 (Uncharacterized protein); GX51_01486 (MBOAT_2 domain-containing protein); GX51_01303 (Esterase/lipase); GX51_01304 (Uncharacterized protein); GX51_01291 (Abhydrolase_3 domain-containing protein); GX51_01189 (AB hydrolase-1 domain-containing protein); GX51_01121 (Abhydrolase_3 domain-containing protein); GX51_01123 (MBOAT_2 domain-containing protein); GX51_01051 (Uncharacterized protein); GX51_00467 (Uncharacterized protein); GX51_00033 (Uncharacterized protein); GX51_00529 (MFS domain-containing protein); GX51_00310 (Uncharacterized protein) -> Mixed, incl. Alpha/beta hydrolase fold-3, and N,N-dimethylaniline monooxygenase activity
GX51_08268 (Uncharacterized protein); GX51_08131 (Abhydrolase_3 domain-containing protein); GX51_07839 (Triacylglycerol lipase); GX51_07744 (Uncharacterized protein); GX51_06135 (AB hydrolase-1 domain-containing protein); GX51_07478 (Metallopeptidase MepB); GX51_07368 (Uncharacterized protein); GX51_07290 (Zn(2)-C6 fungal-type domain-containing protein); GX51_07143 (Abhydrolase_3 domain-containing protein); GX51_07136 (Uncharacterized protein); GX51_06899 (Pyr_redox_2 domain-containing protein); GX51_05120 (Abhydrolase_3 domain-containing protein); GX51_06460 (Uncharacterized protein); GX51_06067 (Microsomal epoxide hydrolase); GX51_05689 (Abhydrolase_3 domain-containing protein); GX51_05690 (Uncharacterized protein); GX51_05496 (Abhydrolase_3 domain-containing protein); GX51_04528 (MBOAT_2 domain-containing protein); GX51_04328 (Uncharacterized protein); GX51_04030 (Abhydrolase_3 domain-containing protein); GX51_04075 (Abhydrolase_3 domain-containing protein); GX51_04006 (Lactamase_B domain-containing protein); GX51_03702 (Abhydrolase_3 domain-containing protein); GX51_03583 (Abhydrolase_3 domain-containing protein); GX51_03593 (Uncharacterized protein); GX51_03458 (Cupin_2 domain-containing protein); GX51_03326 (Uncharacterized protein); GX51_03010 (Uncharacterized protein); GX51_03107 (MBOAT_2 domain-containing protein); GX51_02757 (Uncharacterized protein); GX51_02513 (Uncharacterized protein); GX51_02527 (Abhydrolase_3 domain-containing protein); GX51_02526 (Uncharacterized protein); GX51_02306 (Abhydrolase_3 domain-containing protein); GX51_01875 (Uncharacterized protein); GX51_01872 (Uncharacterized protein); GX51_01486 (MBOAT_2 domain-containing protein); GX51_01303 (Esterase/lipase); GX51_01304 (Uncharacterized protein); GX51_01291 (Abhydrolase_3 domain-containing protein); GX51_01189 (AB hydrolase-1 domain-containing protein); GX51_01121 (Abhydrolase_3 domain-containing protein); GX51_01123 (MBOAT_2 domain-containing protein); GX51_01051 (Uncharacterized protein); GX51_00467 (Uncharacterized protein); GX51_00033 (Uncharacterized protein); GX51_00310 (Uncharacterized protein) -> Mixed, incl. Alpha/beta hydrolase fold-3, and N,N-dimethylaniline monooxygenase activity
GX51_08131 (Abhydrolase_3 domain-containing protein); GX51_07839 (Triacylglycerol lipase); GX51_07744 (Uncharacterized protein); GX51_06135 (AB hydrolase-1 domain-containing protein); GX51_07478 (Metallopeptidase MepB); GX51_07290 (Zn(2)-C6 fungal-type domain-containing protein); GX51_07143 (Abhydrolase_3 domain-containing protein); GX51_07136 (Uncharacterized protein); GX51_06899 (Pyr_redox_2 domain-containing protein); GX51_05120 (Abhydrolase_3 domain-containing protein); GX51_06460 (Uncharacterized protein); GX51_06067 (Microsomal epoxide hydrolase); GX51_05690 (Uncharacterized protein); GX51_05496 (Abhydrolase_3 domain-containing protein); GX51_04528 (MBOAT_2 domain-containing protein); GX51_04328 (Uncharacterized protein); GX51_04030 (Abhydrolase_3 domain-containing protein); GX51_04075 (Abhydrolase_3 domain-containing protein); GX51_04006 (Lactamase_B domain-containing protein); GX51_03702 (Abhydrolase_3 domain-containing protein); GX51_03583 (Abhydrolase_3 domain-containing protein); GX51_03593 (Uncharacterized protein); GX51_03458 (Cupin_2 domain-containing protein); GX51_03326 (Uncharacterized protein); GX51_03010 (Uncharacterized protein); GX51_03107 (MBOAT_2 domain-containing protein); GX51_02757 (Uncharacterized protein); GX51_02513 (Uncharacterized protein); GX51_02527 (Abhydrolase_3 domain-containing protein); GX51_02526 (Uncharacterized protein); GX51_02306 (Abhydrolase_3 domain-containing protein); GX51_01875 (Uncharacterized protein); GX51_01872 (Uncharacterized protein); GX51_01486 (MBOAT_2 domain-containing protein); GX51_01304 (Uncharacterized protein); GX51_01291 (Abhydrolase_3 domain-containing protein); GX51_01189 (AB hydrolase-1 domain-containing protein); GX51_01121 (Abhydrolase_3 domain-containing protein); GX51_01123 (MBOAT_2 domain-containing protein); GX51_01051 (Uncharacterized protein); GX51_00467 (Uncharacterized protein); GX51_00310 (Uncharacterized protein) -> Mixed, incl. Alpha/beta hydrolase fold-3, and N,N-dimethylaniline monooxygenase activity
GX51_08131 (Abhydrolase_3 domain-containing protein); GX51_07839 (Triacylglycerol lipase); GX51_07744 (Uncharacterized protein); GX51_06135 (AB hydrolase-1 domain-containing protein); GX51_07478 (Metallopeptidase MepB); GX51_07143 (Abhydrolase_3 domain-containing protein); GX51_07136 (Uncharacterized protein); GX51_06899 (Pyr_redox_2 domain-containing protein); GX51_05120 (Abhydrolase_3 domain-containing protein); GX51_06067 (Microsomal epoxide hydrolase); GX51_05690 (Uncharacterized protein); GX51_05496 (Abhydrolase_3 domain-containing protein); GX51_04528 (MBOAT_2 domain-containing protein); GX51_04328 (Uncharacterized protein); GX51_04030 (Abhydrolase_3 domain-containing protein); GX51_04075 (Abhydrolase_3 domain-containing protein); GX51_04006 (Lactamase_B domain-containing protein); GX51_03702 (Abhydrolase_3 domain-containing protein); GX51_03583 (Abhydrolase_3 domain-containing protein); GX51_03593 (Uncharacterized protein); GX51_03010 (Uncharacterized protein); GX51_03107 (MBOAT_2 domain-containing protein); GX51_02757 (Uncharacterized protein); GX51_02513 (Uncharacterized protein); GX51_02527 (Abhydrolase_3 domain-containing protein); GX51_02526 (Uncharacterized protein); GX51_02306 (Abhydrolase_3 domain-containing protein); GX51_01872 (Uncharacterized protein); GX51_01486 (MBOAT_2 domain-containing protein); GX51_01304 (Uncharacterized protein); GX51_01291 (Abhydrolase_3 domain-containing protein); GX51_01189 (AB hydrolase-1 domain-containing protein); GX51_01121 (Abhydrolase_3 domain-containing protein); GX51_01051 (Uncharacterized protein); GX51_00467 (Uncharacterized protein); GX51_00310 (Uncharacterized protein) -> Alpha/beta hydrolase fold-3, and N,N-dimethylaniline monooxygenase activity
GX51_08131 (Abhydrolase_3 domain-containing protein); GX51_07839 (Triacylglycerol lipase); GX51_07744 (Uncharacterized protein); GX51_06135 (AB hydrolase-1 domain-containing protein); GX51_07478 (Metallopeptidase MepB); GX51_07143 (Abhydrolase_3 domain-containing protein); GX51_07136 (Uncharacterized protein); GX51_06899 (Pyr_redox_2 domain-containing protein); GX51_06067 (Microsomal epoxide hydrolase); GX51_05690 (Uncharacterized protein); GX51_05496 (Abhydrolase_3 domain-containing protein); GX51_04528 (MBOAT_2 domain-containing protein); GX51_04075 (Abhydrolase_3 domain-containing protein); GX51_04006 (Lactamase_B domain-containing protein); GX51_03702 (Abhydrolase_3 domain-containing protein); GX51_03583 (Abhydrolase_3 domain-containing protein); GX51_03593 (Uncharacterized protein); GX51_03107 (MBOAT_2 domain-containing protein); GX51_02757 (Uncharacterized protein); GX51_02527 (Abhydrolase_3 domain-containing protein); GX51_02306 (Abhydrolase_3 domain-containing protein); GX51_01872 (Uncharacterized protein); GX51_01486 (MBOAT_2 domain-containing protein); GX51_01304 (Uncharacterized protein); GX51_01291 (Abhydrolase_3 domain-containing protein); GX51_01189 (AB hydrolase-1 domain-containing protein); GX51_01121 (Abhydrolase_3 domain-containing protein); GX51_01051 (Uncharacterized protein); GX51_00467 (Uncharacterized protein); GX51_00310 (Uncharacterized protein) -> Alpha/beta hydrolase fold-3, and N,N-dimethylaniline monooxygenase activity
GX51_08131 (Abhydrolase_3 domain-containing protein); GX51_07839 (Triacylglycerol lipase); GX51_07744 (Uncharacterized protein); GX51_06135 (AB hydrolase-1 domain-containing protein); GX51_07143 (Abhydrolase_3 domain-containing protein); GX51_07136 (Uncharacterized protein); GX51_06899 (Pyr_redox_2 domain-containing protein); GX51_06067 (Microsomal epoxide hydrolase); GX51_05690 (Uncharacterized protein); GX51_05496 (Abhydrolase_3 domain-containing protein); GX51_04075 (Abhydrolase_3 domain-containing protein); GX51_03702 (Abhydrolase_3 domain-containing protein); GX51_03107 (MBOAT_2 domain-containing protein); GX51_02757 (Uncharacterized protein); GX51_02527 (Abhydrolase_3 domain-containing protein); GX51_02306 (Abhydrolase_3 domain-containing protein); GX51_01872 (Uncharacterized protein); GX51_01486 (MBOAT_2 domain-containing protein); GX51_01304 (Uncharacterized protein); GX51_01291 (Abhydrolase_3 domain-containing protein); GX51_01121 (Abhydrolase_3 domain-containing protein); GX51_01051 (Uncharacterized protein); GX51_00467 (Uncharacterized protein); GX51_00310 (Uncharacterized protein) -> Alpha/beta hydrolase fold-3, and N,N-dimethylaniline monooxygenase activity
GX51_08131 (Abhydrolase_3 domain-containing protein); GX51_07839 (Triacylglycerol lipase); GX51_06135 (AB hydrolase-1 domain-containing protein); GX51_07136 (Uncharacterized protein); GX51_06899 (Pyr_redox_2 domain-containing protein); GX51_05496 (Abhydrolase_3 domain-containing protein); GX51_04075 (Abhydrolase_3 domain-containing protein); GX51_03702 (Abhydrolase_3 domain-containing protein); GX51_03107 (MBOAT_2 domain-containing protein); GX51_02757 (Uncharacterized protein); GX51_02527 (Abhydrolase_3 domain-containing protein); GX51_02306 (Abhydrolase_3 domain-containing protein); GX51_01872 (Uncharacterized protein); GX51_01304 (Uncharacterized protein); GX51_01291 (Abhydrolase_3 domain-containing protein); GX51_01121 (Abhydrolase_3 domain-containing protein); GX51_01051 (Uncharacterized protein); GX51_00310 (Uncharacterized protein) -> Alpha/beta hydrolase fold-3, and N,N-dimethylaniline monooxygenase activity
GX51_08131 (Abhydrolase_3 domain-containing protein); GX51_07839 (Triacylglycerol lipase); GX51_06135 (AB hydrolase-1 domain-containing protein); GX51_07136 (Uncharacterized protein); GX51_06899 (Pyr_redox_2 domain-containing protein); GX51_05496 (Abhydrolase_3 domain-containing protein); GX51_02757 (Uncharacterized protein); GX51_02527 (Abhydrolase_3 domain-containing protein); GX51_01304 (Uncharacterized protein); GX51_01291 (Abhydrolase_3 domain-containing protein); GX51_01121 (Abhydrolase_3 domain-containing protein); GX51_01051 (Uncharacterized protein); GX51_00310 (Uncharacterized protein) -> Alpha/beta hydrolase fold-3, and N,N-dimethylaniline monooxygenase activity
